AGORA2 Papillibacter cinnamivorans DSM 12816: Transport, extracellular
Organism: Papillibacter cinnamivorans DSM 12816
101 reactions and 84 genes.
Reactions are grouped by the subsystem they have in other AGORA2 strains.

1. 1,2 diacylglycerol transport (extracellular to cytoplasm, n-C18:0)
   1,2-Diacyl-sn-glycerol (dioctadecanoyl, n-C18:0) [extracellular] → 1,2-Diacyl-sn-glycerol (dioctadecanoyl, n-C18:0) [cytoplasm]

2. 3-Hydroxyphenylacetate transport in via proton symport reversible
   3-Hydroxyphenylacetate [extracellular] + H+ [extracellular] ⇌ 3-Hydroxyphenylacetate [cytoplasm] + H+ [cytoplasm]

3. (3,4-dihydroxyphenyl)acetate transport in via proton symport reversible
   (3,4-dihydroxyphenyl)acetate [extracellular] + H+ [extracellular] ⇌ (3,4-dihydroxyphenyl)acetate [cytoplasm] + H+ [cytoplasm]

4. 4-Hydroxybenzoate transport via proton symport
   4-hydroxybenzoate [extracellular] + H+ [extracellular] ⇌ 4-hydroxybenzoate [cytoplasm] + H+ [cytoplasm]

5. Acetoacetate Transport via Proton Symport
   Acetoacetate [extracellular] + H+ [extracellular] ⇌ Acetoacetate [cytoplasm] + H+ [cytoplasm]
   Genes: B9A13_RS03860 or B9A13_RS11460 or B9A13_RS08575 or B9A13_RS09520

6. acetate transporter
   Acetate [extracellular] ⇌ Acetate [cytoplasm]

7. adenine transport in via proton symport, reversible
   Adenine [extracellular] + H+ [extracellular] ⇌ Adenine [cytoplasm] + H+ [cytoplasm]

8. L-alanyl-L-aspartate transport via ABC system
   L-alanyl-L-aspartate [extracellular] + ATP [cytoplasm] + H2O [cytoplasm] → ADP [cytoplasm] + L-alanyl-L-aspartate [cytoplasm] + H+ [cytoplasm] + phosphate [cytoplasm]
   Genes: B9A13_RS09735 or B9A13_RS05710 or B9A13_RS08170 or B9A13_RS05720 or B9A13_RS05715 or B9A13_RS08175 or B9A13_RS08195 or B9A13_RS09755 or B9A13_RS05700 or B9A13_RS05705 or B9A13_RS13065

9. L-alanyl-L-glutamine transport via ABC system
   L-alanyl-L-glutamine [extracellular] + ATP [cytoplasm] + H2O [cytoplasm] → ADP [cytoplasm] + L-alanyl-L-glutamine [cytoplasm] + H+ [cytoplasm] + phosphate [cytoplasm]
   Genes: B9A13_RS09735 or B9A13_RS08170 or B9A13_RS05710 or B9A13_RS05720 or B9A13_RS05715 or B9A13_RS08175 or B9A13_RS09755 or B9A13_RS08195 or B9A13_RS13065 or B9A13_RS05705 or B9A13_RS05700

10. L-alanyl-L-glutamate transport via ABC system
   L-alanyl-L-glutamate [extracellular] + ATP [cytoplasm] + H2O [cytoplasm] → ADP [cytoplasm] + L-alanyl-L-glutamate [cytoplasm] + H+ [cytoplasm] + phosphate [cytoplasm]
   Genes: B9A13_RS05710 or B9A13_RS08170 or B9A13_RS09735 or B9A13_RS05720 or B9A13_RS05715 or B9A13_RS08175 or B9A13_RS09755 or B9A13_RS08195 or B9A13_RS13065 or B9A13_RS05705 or B9A13_RS05700

11. L-alanylglycine transport via ABC system
   L-alanylglycine [extracellular] + ATP [cytoplasm] + H2O [cytoplasm] → ADP [cytoplasm] + L-alanylglycine [cytoplasm] + H+ [cytoplasm] + phosphate [cytoplasm]
   Genes: B9A13_RS08170 or B9A13_RS05710 or B9A13_RS09735 or B9A13_RS05720 or B9A13_RS05715 or B9A13_RS08175 or B9A13_RS08195 or B9A13_RS09755 or B9A13_RS05705 or B9A13_RS05700 or B9A13_RS13065

12. L-alanyl-L-histidine transport via ABC system
   L-alanyl-L-histidine [extracellular] + ATP [cytoplasm] + H2O [cytoplasm] → ADP [cytoplasm] + L-alanyl-L-histidine [cytoplasm] + H+ [cytoplasm] + phosphate [cytoplasm]
   Genes: B9A13_RS09735 or B9A13_RS05710 or B9A13_RS08170 or B9A13_RS05720 or B9A13_RS08175 or B9A13_RS05715 or B9A13_RS08195 or B9A13_RS09755 or B9A13_RS13065 or B9A13_RS05705 or B9A13_RS05700

13. L-alanyl-L-leucine transport via ABC system
   L-alanyl-L-leucine [extracellular] + ATP [cytoplasm] + H2O [cytoplasm] → ADP [cytoplasm] + L-alanyl-L-leucine [cytoplasm] + H+ [cytoplasm] + phosphate [cytoplasm]
   Genes: B9A13_RS08170 or B9A13_RS05710 or B9A13_RS09735 or B9A13_RS05720 or B9A13_RS08175 or B9A13_RS05715 or B9A13_RS08195 or B9A13_RS09755 or B9A13_RS05700 or B9A13_RS05705 or B9A13_RS13065

14. L-alanyl-L-threonine transport via ABC system
   L-alanyl-L-threonine [extracellular] + ATP [cytoplasm] + H2O [cytoplasm] → ADP [cytoplasm] + L-alanyl-L-threonine [cytoplasm] + H+ [cytoplasm] + phosphate [cytoplasm]
   Genes: B9A13_RS05710 or B9A13_RS08170 or B9A13_RS09735 or B9A13_RS05720 or B9A13_RS08175 or B9A13_RS05715 or B9A13_RS08195 or B9A13_RS09755 or B9A13_RS05700 or B9A13_RS05705 or B9A13_RS13065

15. arsenobetaine transport in via ABC system
   Arsenobetaine [extracellular] + ATP [cytoplasm] + H2O [cytoplasm] → ADP [cytoplasm] + Arsenobetaine [cytoplasm] + H+ [cytoplasm] + phosphate [cytoplasm]
   Genes: unknown gene and B9A13_RS12535 and B9A13_RS12535

16. L-aspartate reversible transport via proton symport
   L-aspartate [extracellular] + H+ [extracellular] ⇌ L-aspartate [cytoplasm] + H+ [cytoplasm]

17. Transport of (R)-3-hydroxybutanoate [extraorganism-cytosol](passive)
   (R)-3-hydroxybutyrate [extracellular] ⇌ (R)-3-hydroxybutyrate [cytoplasm]
   Genes: B9A13_RS13660 or B9A13_RS09710 or B9A13_RS04410 or B9A13_RS09705 or B9A13_RS04230 or B9A13_RS00090 or B9A13_RS05215

18. Biotin transport via ABC system
   ATP [cytoplasm] + Biotin [extracellular] + H2O [cytoplasm] → ADP [cytoplasm] + Biotin [cytoplasm] + H+ [cytoplasm] + phosphate [cytoplasm]
   Genes: B9A13_RS05395

19. Butyrate Transport via Proton Symport, Reversible
   Butyrate [extracellular] + H+ [extracellular] ⇌ Butyrate [cytoplasm] + H+ [cytoplasm]
   Genes: B9A13_RS09520 or B9A13_RS11460 or B9A13_RS08575 or B9A13_RS03860

20. Calcium transport via proton antiport, irreversible
   calcium(2+) [extracellular] + H+ [cytoplasm] → calcium(2+) [cytoplasm] + H+ [extracellular]

21. cadmium transport out via ABC system, EC 3.6.3.3, 3.6.3.46
   ATP [cytoplasm] + Cadmium [cytoplasm] + H2O [cytoplasm] → ADP [cytoplasm] + Cadmium [extracellular] + H+ [cytoplasm] + phosphate [cytoplasm]
   Genes: B9A13_RS04695 or B9A13_RS07210 or B9A13_RS07215 or B9A13_RS03910

22. L-cysteinylglycine transport via ABC system
   ATP [cytoplasm] + L-cysteinylglycine [extracellular] + H2O [cytoplasm] → ADP [cytoplasm] + L-cysteinylglycine [cytoplasm] + H+ [cytoplasm] + phosphate [cytoplasm]
   Genes: B9A13_RS08170 or B9A13_RS05710 or B9A13_RS09735 or B9A13_RS05720 or B9A13_RS05715 or B9A13_RS08175 or B9A13_RS09755 or B9A13_RS08195 or B9A13_RS13065 or B9A13_RS05700 or B9A13_RS05705

23. CO2 Transporter via Diffusion
   CO2 [extracellular] ⇌ CO2 [cytoplasm]

24. cobalt transport in/out via permease (no H+)
   Co2+ [cytoplasm] ⇌ Co2+ [extracellular]
   Genes: B9A13_RS02290

25. chromate transport out via proton antiport
   chromate [cytoplasm] + H+ [extracellular] ⇌ chromate [extracellular] + H+ [cytoplasm]
   Genes: B9A13_RS03190

26. Crotono-betaine ABC transport
   ATP [cytoplasm] + crotonobetaine [extracellular] + H2O [cytoplasm] → ADP [cytoplasm] + crotonobetaine [cytoplasm] + H+ [cytoplasm] + phosphate [cytoplasm]
   Genes: B9A13_RS12535 and B9A13_RS12535 and unknown gene

27. D-Alanine Transport via Proton Symport
   D-alanine [extracellular] + H+ [extracellular] ⇌ D-alanine [cytoplasm] + H+ [cytoplasm]
   Genes: B9A13_RS11025 or (B9A13_RS11025 and unknown gene)

28. M-diaminopimelic acid ABC transport
   meso-2,6-Diaminoheptanedioate [extracellular] + ATP [cytoplasm] + H2O [cytoplasm] → meso-2,6-Diaminoheptanedioate [cytoplasm] + ADP [cytoplasm] + H+ [cytoplasm] + phosphate [cytoplasm]

29. Deoxyribose transport via ABC system
   ATP [cytoplasm] + 2-deoxy-D-ribose [extracellular] + H2O [cytoplasm] → ADP [cytoplasm] + 2-deoxy-D-ribose [cytoplasm] + H+ [cytoplasm] + phosphate [cytoplasm]
   Genes: unknown gene and B9A13_RS10500 and unknown genes

30. d_Serine transport via proton symport
   H+ [extracellular] + D-serine [extracellular] ⇌ H+ [cytoplasm] + D-serine [cytoplasm]
   Genes: B9A13_RS11025

31. iron (II) transport via ABC system
   ATP [cytoplasm] + Fe2+ [extracellular] + H2O [cytoplasm] → ADP [cytoplasm] + Fe2+ [cytoplasm] + H+ [cytoplasm] + phosphate [cytoplasm]
   Genes: B9A13_RS08045 or B9A13_RS01230 or B9A13_RS11625

32. iron (III) transport via ABC system, EC 3.6.3.30
   ATP [cytoplasm] + Fe3+ [extracellular] + H2O [cytoplasm] → ADP [cytoplasm] + Fe3+ [cytoplasm] + H+ [cytoplasm] + phosphate [cytoplasm]

33. Folate Transport via Proton Symport
   Folate [extracellular] + H+ [extracellular] ⇌ Folate [cytoplasm] + H+ [cytoplasm]

34. fumarate reversible transport via symport
   Fumarate [extracellular] + H+ [extracellular] ⇌ Fumarate [cytoplasm] + H+ [cytoplasm]
   Genes: B9A13_RS05180

35. gbbtn[c] ABC transport
   ATP [cytoplasm] + gamma-butyrobetaine [extracellular] + H2O [cytoplasm] → ADP [cytoplasm] + gamma-butyrobetaine [cytoplasm] + H+ [cytoplasm] + phosphate [cytoplasm]
   Genes: unknown gene and B9A13_RS12535 and B9A13_RS12535

36. D-glucose transport via ABC system, EC 3.6.3.17
   ATP [cytoplasm] + D-glucose [extracellular] + H2O [cytoplasm] → ADP [cytoplasm] + D-glucose [cytoplasm] + H+ [cytoplasm] + phosphate [cytoplasm]

37. L-glutamine transport via ABC system, EC 3.6.3.21
   ATP [cytoplasm] + L-glutamine [extracellular] + H2O [cytoplasm] → ADP [cytoplasm] + L-glutamine [cytoplasm] + H+ [cytoplasm] + phosphate [cytoplasm]
   Genes: unknown gene and B9A13_RS03130 and B9A13_RS13390

38. Glycyl-L-asparagine transport via ABC system
   ATP [cytoplasm] + Glycyl-L-asparagine [extracellular] + H2O [cytoplasm] → ADP [cytoplasm] + Glycyl-L-asparagine [cytoplasm] + H+ [cytoplasm] + phosphate [cytoplasm]
   Genes: B9A13_RS05710 or B9A13_RS08170 or B9A13_RS09735 or B9A13_RS05720 or B9A13_RS05715 or B9A13_RS08175 or B9A13_RS09755 or B9A13_RS08195 or B9A13_RS13065 or B9A13_RS05705 or B9A13_RS05700

39. Glycyl-L-aspartate transport via ABC system
   ATP [cytoplasm] + Glycyl-L-aspartate [extracellular] + H2O [cytoplasm] → ADP [cytoplasm] + Glycyl-L-aspartate [cytoplasm] + H+ [cytoplasm] + phosphate [cytoplasm]
   Genes: B9A13_RS08170 or B9A13_RS05710 or B9A13_RS09735 or B9A13_RS05720 or B9A13_RS05715 or B9A13_RS08175 or B9A13_RS08195 or B9A13_RS09755 or B9A13_RS05700 or B9A13_RS05705 or B9A13_RS13065

40. Glycine betaine transport via ABC system
   ATP [cytoplasm] + glycine betaine [extracellular] + H2O [cytoplasm] → ADP [cytoplasm] + glycine betaine [cytoplasm] + H+ [cytoplasm] + phosphate [cytoplasm]
   Genes: (B9A13_RS12535 and B9A13_RS12535 and unknown gene) or B9A13_RS12540 or B9A13_RS12525

41. Gly-Cys ABC transporter
   ATP [cytoplasm] + Gly-Cys [extracellular] + H2O [cytoplasm] → ADP [cytoplasm] + Gly-Cys [cytoplasm] + H+ [cytoplasm] + phosphate [cytoplasm]
   Genes: B9A13_RS09735 or B9A13_RS08170 or B9A13_RS05710 or B9A13_RS05720 or B9A13_RS05715 or B9A13_RS08175 or B9A13_RS08195 or B9A13_RS09755 or B9A13_RS05700 or B9A13_RS05705 or B9A13_RS13065

42. Glycerol Transport via Channel
   Glycerol [cytoplasm] ⇌ Glycerol [extracellular]

43. Glycyl-L-glutamine transport via ABC system
   ATP [cytoplasm] + Glycyl-L-glutamine [extracellular] + H2O [cytoplasm] → ADP [cytoplasm] + Glycyl-L-glutamine [cytoplasm] + H+ [cytoplasm] + phosphate [cytoplasm]
   Genes: B9A13_RS08170 or B9A13_RS05710 or B9A13_RS09735 or B9A13_RS05720 or B9A13_RS08175 or B9A13_RS05715 or B9A13_RS09755 or B9A13_RS08195 or B9A13_RS05700 or B9A13_RS05705 or B9A13_RS13065

44. Glycyl-L-glutamate transport via ABC system
   ATP [cytoplasm] + Glycyl-L-glutamate [extracellular] + H2O [cytoplasm] → ADP [cytoplasm] + Glycyl-L-glutamate [cytoplasm] + H+ [cytoplasm] + phosphate [cytoplasm]
   Genes: B9A13_RS09735 or B9A13_RS08170 or B9A13_RS05710 or B9A13_RS05720 or B9A13_RS08175 or B9A13_RS05715 or B9A13_RS09755 or B9A13_RS08195 or B9A13_RS13065 or B9A13_RS05700 or B9A13_RS05705

45. Transport of Glycylleucine by the Apical Pept1 Amino Acid Transporters
   Glycylleucine [extracellular] + H+ [extracellular] → Glycylleucine [cytoplasm] + H+ [cytoplasm]
   Genes: B9A13_RS09735 or B9A13_RS05710 or B9A13_RS08170 or B9A13_RS05720 or B9A13_RS08175 or B9A13_RS05715 or B9A13_RS09755 or B9A13_RS08195 or B9A13_RS05705 or B9A13_RS05700 or B9A13_RS13065

46. Glycyl-L-methionine transport via ABC system
   ATP [cytoplasm] + Glycyl-L-methionine [extracellular] + H2O [cytoplasm] → ADP [cytoplasm] + Glycyl-L-methionine [cytoplasm] + H+ [cytoplasm] + phosphate [cytoplasm]
   Genes: B9A13_RS09735 or B9A13_RS08170 or B9A13_RS05710 or B9A13_RS05720 or B9A13_RS05715 or B9A13_RS08175 or B9A13_RS08195 or B9A13_RS09755 or B9A13_RS05705 or B9A13_RS05700 or B9A13_RS13065

47. Glycyl-L-phenylalanine transport via ABC system
   ATP [cytoplasm] + Glycylphenylalanine [extracellular] + H2O [cytoplasm] → ADP [cytoplasm] + Glycylphenylalanine [cytoplasm] + H+ [cytoplasm] + phosphate [cytoplasm]
   Genes: B9A13_RS09735 or B9A13_RS08170 or B9A13_RS05710 or B9A13_RS05720 or B9A13_RS08175 or B9A13_RS05715 or B9A13_RS09755 or B9A13_RS08195 or B9A13_RS13065 or B9A13_RS05705 or B9A13_RS05700

48. Glycyl-L-proline transport via ABC system
   ATP [cytoplasm] + Glycylproline [extracellular] + H2O [cytoplasm] → ADP [cytoplasm] + Glycylproline [cytoplasm] + H+ [cytoplasm] + phosphate [cytoplasm]
   Genes: B9A13_RS05710 or B9A13_RS08170 or B9A13_RS09735 or B9A13_RS05720 or B9A13_RS08175 or B9A13_RS05715 or B9A13_RS08195 or B9A13_RS09755 or B9A13_RS05705 or B9A13_RS05700 or B9A13_RS13065

49. Glycyl-L-tyrosine transport via ABC system
   ATP [cytoplasm] + Glycyl-L-tyrosine [extracellular] + H2O [cytoplasm] → ADP [cytoplasm] + Glycyl-L-tyrosine [cytoplasm] + H+ [cytoplasm] + phosphate [cytoplasm]
   Genes: B9A13_RS09735 or B9A13_RS05710 or B9A13_RS08170 or B9A13_RS05720 or B9A13_RS05715 or B9A13_RS08175 or B9A13_RS08195 or B9A13_RS09755 or B9A13_RS05700 or B9A13_RS05705 or B9A13_RS13065

50. Glycine Reversible Transport via Proton Symport
   Glycine [extracellular] + H+ [extracellular] ⇌ Glycine [cytoplasm] + H+ [cytoplasm]
   Genes: B9A13_RS11025

51. oxidized glutathione irreversible uniport
   Oxidized glutathione [extracellular] → Oxidized glutathione [cytoplasm]

52. H2O Transport via Diffusion
   H2O [extracellular] ⇌ H2O [cytoplasm]

53. Heme transport via ABC system, EC 3.6.3.41
   ATP [cytoplasm] + H2O [cytoplasm] + Protoheme [extracellular] → ADP [cytoplasm] + H+ [cytoplasm] + Protoheme [cytoplasm] + phosphate [cytoplasm]

54. Mercury (Hg+2) ABC transporter
   ATP [cytoplasm] + H2O [cytoplasm] + Hg2+ [cytoplasm] → ADP [cytoplasm] + H+ [cytoplasm] + Hg2+ [extracellular] + phosphate [cytoplasm]
   Genes: B9A13_RS03910 or B9A13_RS07215 or B9A13_RS07210 or B9A13_RS04695

55. L-histidine reversible transport via proton symport
   H+ [extracellular] + L-histidine [extracellular] ⇌ H+ [cytoplasm] + L-histidine [cytoplasm]

56. L-isoleucine transport via ABC system
   ATP [cytoplasm] + H2O [cytoplasm] + L-isoleucine [extracellular] → ADP [cytoplasm] + H+ [cytoplasm] + L-isoleucine [cytoplasm] + phosphate [cytoplasm]
   Genes: B9A13_RS12365 or B9A13_RS10930 or B9A13_RS02065 or B9A13_RS01765 or B9A13_RS05530 or B9A13_RS05550 or B9A13_RS02045 or B9A13_RS01755 or B9A13_RS02055 or B9A13_RS10920 or B9A13_RS05540 or B9A13_RS10925 or B9A13_RS02060 or B9A13_RS01760 or B9A13_RS05535 or B9A13_RS10915 or B9A13_RS02050 or B9A13_RS05545 or B9A13_RS01750

57. Indole transport via proton symport, reversible
   H+ [extracellular] + Indole [extracellular] ⇌ H+ [cytoplasm] + Indole [cytoplasm]

58. Transport of Inosine (Diffusion)
   Inosine [extracellular] ⇌ Inosine [cytoplasm]

59. L-leucine transport via ABC system
   ATP [cytoplasm] + H2O [cytoplasm] + L-leucine [extracellular] → ADP [cytoplasm] + H+ [cytoplasm] + L-leucine [cytoplasm] + phosphate [cytoplasm]
   Genes: B9A13_RS05530 or B9A13_RS12365 or B9A13_RS10930 or B9A13_RS01765 or B9A13_RS02065 or B9A13_RS02045 or B9A13_RS05550 or B9A13_RS05540 or B9A13_RS10920 or B9A13_RS02055 or B9A13_RS01755 or B9A13_RS02060 or B9A13_RS10925 or B9A13_RS05535 or B9A13_RS01760 or B9A13_RS01750 or B9A13_RS02050 or B9A13_RS05545 or B9A13_RS10915

60. L-methionyl-L-alanine transport via ABC system
   ATP [cytoplasm] + H2O [cytoplasm] + L-methionyl-L-alanine [extracellular] → ADP [cytoplasm] + H+ [cytoplasm] + L-methionyl-L-alanine [cytoplasm] + phosphate [cytoplasm]
   Genes: B9A13_RS09735 or B9A13_RS05710 or B9A13_RS08170 or B9A13_RS05720 or B9A13_RS05715 or B9A13_RS08175 or B9A13_RS08195 or B9A13_RS09755 or B9A13_RS13065 or B9A13_RS05705 or B9A13_RS05700

61. D-methionine transport via ABC system
   ATP [cytoplasm] + H2O [cytoplasm] + D-Methionine [extracellular] → ADP [cytoplasm] + H+ [cytoplasm] + D-Methionine [cytoplasm] + phosphate [cytoplasm]
   Genes: unknown gene and B9A13_RS08155 and B9A13_RS08150

62. L-methionine S-oxide transport via ABC system
   ATP [cytoplasm] + H2O [cytoplasm] + L-Methionine Sulfoxide [extracellular] → ADP [cytoplasm] + H+ [cytoplasm] + L-Methionine Sulfoxide [cytoplasm] + phosphate [cytoplasm]
   Genes: B9A13_RS08150 and B9A13_RS08155 and unknown gene

63. L-methionine R-oxide transport via ABC system
   ATP [cytoplasm] + H2O [cytoplasm] + L-methionine-R-sulfoxide [extracellular] → ADP [cytoplasm] + H+ [cytoplasm] + L-methionine-R-sulfoxide [cytoplasm] + phosphate [cytoplasm]
   Genes: unknown gene and B9A13_RS08155 and B9A13_RS08150

64. L-methionine transport via ABC system
   ATP [cytoplasm] + H2O [cytoplasm] + L-methionine [extracellular] → ADP [cytoplasm] + H+ [cytoplasm] + L-methionine [cytoplasm] + phosphate [cytoplasm]
   Genes: unknown gene and B9A13_RS08155 and B9A13_RS08150

65. Menaquinone secretion (menaquinone 7)
   Menaquinone 7 [extracellular] → Menaquinone 7 [cytoplasm]

66. manganese transport in via proton symport
   H+ [extracellular] + Mn2+ [extracellular] → H+ [cytoplasm] + Mn2+ [cytoplasm]

67. Nicotinic acid transport by proton symport reversible
   H+ [cytoplasm] + Nicotinate [cytoplasm] ⇌ H+ [extracellular] + Nicotinate [extracellular]

68. Transport of Ammonium ion, EC 3.2.1.18
   Ammonium [extracellular] ⇌ Ammonium [cytoplasm]

69. nitrate transport via ABC system
   ATP [cytoplasm] + H2O [cytoplasm] + Nitrate [extracellular] → ADP [cytoplasm] + H+ [cytoplasm] + Nitrate [cytoplasm] + phosphate [cytoplasm]
   Genes: B9A13_RS05500

70. O2 transport in via diffusion
   O2 [extracellular] → O2 [cytoplasm]

71. Lead (Pb+2) ABC transporter
   ATP [cytoplasm] + H2O [cytoplasm] + Lead [cytoplasm] → ADP [cytoplasm] + H+ [cytoplasm] + Lead [extracellular] + phosphate [cytoplasm]
   Genes: B9A13_RS03910 or B9A13_RS07215 or B9A13_RS07210 or B9A13_RS04695

72. L-phenylalanine reversible transport via proton symport
   H+ [extracellular] + L-phenylalanine [extracellular] ⇌ H+ [cytoplasm] + L-phenylalanine [cytoplasm]

73. phosphate transport via ABC system, EC 3.6.3.27
   ATP [cytoplasm] + H2O [cytoplasm] + phosphate [extracellular] → ADP [cytoplasm] + H+ [cytoplasm] + 2 phosphate [cytoplasm]
   Genes: (B9A13_RS06380 or B9A13_RS01150) and (B9A13_RS01140 or B9A13_RS06390) and (B9A13_RS06385 or B9A13_RS01145) and (B9A13_RS06395 or B9A13_RS01135)

74. Transport of Orthophosphate, EC 3.2.1.18
   H+ [extracellular] + phosphate [extracellular] ⇌ H+ [cytoplasm] + phosphate [cytoplasm]
   Genes: B9A13_RS03170 or B9A13_RS12740

75. Diphosphate export via proton symport
   H+ [cytoplasm] + Diphosphate [cytoplasm] → H+ [extracellular] + Diphosphate [extracellular]
   Genes: B9A13_RS12740 or B9A13_RS03170

76. L-proline transport via ABC system
   ATP [cytoplasm] + H2O [cytoplasm] + L-proline [extracellular] → ADP [cytoplasm] + H+ [cytoplasm] + phosphate [cytoplasm] + L-proline [cytoplasm]
   Genes: B9A13_RS12540 or B9A13_RS12525

77. proline transporter
   Sodium [extracellular] + L-proline [extracellular] ⇌ Sodium [cytoplasm] + L-proline [cytoplasm]
   Genes: B9A13_RS09165

78. Putrescine-ABC transport, EC 3.6.3.31
   ATP [cytoplasm] + H2O [cytoplasm] + Putrescine [extracellular] → ADP [cytoplasm] + H+ [cytoplasm] + phosphate [cytoplasm] + Putrescine [cytoplasm]
   Genes: B9A13_RS00945 and unknown gene and B9A13_RS00950 and unknown gene and B9A13_RS00940 and unknown gene and B9A13_RS00955

79. Transport of Pyridoxal
   Pyridoxal [extracellular] ⇌ Pyridoxal [cytoplasm]

80. riboflavin transport in via proton symport reversible
   H+ [extracellular] + Riboflavin [extracellular] ⇌ H+ [cytoplasm] + Riboflavin [cytoplasm]
   Genes: B9A13_RS02775

81. L-serine reversible transport via proton symport
   H+ [extracellular] + L-serine [extracellular] ⇌ H+ [cytoplasm] + L-serine [cytoplasm]
   Genes: B9A13_RS11025

82. Siroheme transport via ABC system
   ATP [cytoplasm] + H2O [cytoplasm] + Siroheme [extracellular] → ADP [cytoplasm] + H+ [cytoplasm] + phosphate [cytoplasm] + Siroheme [cytoplasm]

83. sulfate transport in via proton symport
   H+ [extracellular] + sulfate [extracellular] ⇌ H+ [cytoplasm] + sulfate [cytoplasm]

84. spermidine transport via ABC system, EC 3.6.3.31
   ATP [cytoplasm] + H2O [cytoplasm] + Spermidine [extracellular] → ADP [cytoplasm] + H+ [cytoplasm] + phosphate [cytoplasm] + Spermidine [cytoplasm]
   Genes: unknown gene and B9A13_RS00940 and B9A13_RS00955 and unknown gene and B9A13_RS00945 and unknown gene and B9A13_RS00950

85. succinate transport via proton symport
   H+ [extracellular] + Succinate [extracellular] ⇌ H+ [cytoplasm] + Succinate [cytoplasm]

86. taurine transport via ABC system, EC 3.6.3.36
   ATP [cytoplasm] + H2O [cytoplasm] + Taurine [extracellular] → ADP [cytoplasm] + H+ [cytoplasm] + phosphate [cytoplasm] + Taurine [cytoplasm]
   Genes: B9A13_RS05500

87. Thiamine Transport in via Proton Antiport
   H+ [cytoplasm] + Thiamin [extracellular] ⇌ H+ [extracellular] + Thiamin [cytoplasm]

88. L-threonine reversible transport via proton symport
   H+ [extracellular] + L-threonine [extracellular] ⇌ H+ [cytoplasm] + L-threonine [cytoplasm]

89. L-tyrosine reversible transport via proton symport
   H+ [extracellular] + L-tyrosine [extracellular] ⇌ H+ [cytoplasm] + L-tyrosine [cytoplasm]

90. uracil transport in via proton symport reversible
   H+ [extracellular] + uracil [extracellular] ⇌ H+ [cytoplasm] + uracil [cytoplasm]
   Genes: B9A13_RS04215

91. L-valine transport via ABC system
   ATP [cytoplasm] + H2O [cytoplasm] + L-valine [extracellular] → ADP [cytoplasm] + H+ [cytoplasm] + phosphate [cytoplasm] + L-valine [cytoplasm]
   Genes: B9A13_RS02065 or B9A13_RS01765 or B9A13_RS10930 or B9A13_RS12365 or B9A13_RS05530 or B9A13_RS02045 or B9A13_RS05550 or B9A13_RS01755 or B9A13_RS05540 or B9A13_RS10920 or B9A13_RS02055 or B9A13_RS10925 or B9A13_RS02060 or B9A13_RS05535 or B9A13_RS01760 or B9A13_RS01750 or B9A13_RS02050 or B9A13_RS05545 or B9A13_RS10915

92. zinc transport via ABC system, EC 3.6.3.5
   ATP [cytoplasm] + H2O [cytoplasm] + Zinc [extracellular] → ADP [cytoplasm] + H+ [cytoplasm] + phosphate [cytoplasm] + Zinc [cytoplasm]
   Genes: B9A13_RS08475 and B9A13_RS08470 and B9A13_RS08480

93. Major Facilitator(MFS) TCDB:2.A.1.14.6
   Chloride [extracellular] ⇌ Chloride [cytoplasm]

94. Copper transport via ABC system, EC 3.6.3.4
   ATP [cytoplasm] + Cu2+ [extracellular] + H2O [cytoplasm] → ADP [cytoplasm] + Cu2+ [cytoplasm] + H+ [cytoplasm] + phosphate [cytoplasm]
   Genes: B9A13_RS03910 or B9A13_RS07215 or B9A13_RS04695 or B9A13_RS07210

95. Copper export via ATPase, EC 3.6.3, 3.6.3.4
   ATP [cytoplasm] + Cu2+ [cytoplasm] + H2O [cytoplasm] → ADP [cytoplasm] + Cu2+ [extracellular] + H+ [cytoplasm] + phosphate [cytoplasm]
   Genes: B9A13_RS07215 or B9A13_RS03910 or B9A13_RS07210 or B9A13_RS04695

96. potassium transport via uniport reversible (facilitated diffusion)
   potassium [extracellular] ⇌ potassium [cytoplasm]

97. potassium proton antiporter irreversible
   H+ [extracellular] + potassium [cytoplasm] → H+ [cytoplasm] + potassium [extracellular]
   Genes: B9A13_RS03350 or B9A13_RS03345

98. magnesium transport via ABC system, EC 3.6.3.2
   ATP [cytoplasm] + H2O [cytoplasm] + magnesium [extracellular] → ADP [cytoplasm] + H+ [cytoplasm] + magnesium [cytoplasm] + phosphate [cytoplasm]

99. magnesium transport in/out via permease (no H+)
   magnesium [cytoplasm] ⇌ magnesium [extracellular]
   Genes: B9A13_RS02290

100. D-ribose transport out via ABC system
   ATP [cytoplasm] + H2O [cytoplasm] + D-ribose [cytoplasm] → ADP [cytoplasm] + H+ [cytoplasm] + phosphate [cytoplasm] + D-ribose [extracellular]
   Genes: unknown genes and B9A13_RS10500 and unknown gene

101. D-ribose transport via ABC system, EC 3.6.3.17
   ATP [cytoplasm] + H2O [cytoplasm] + D-ribose [extracellular] → ADP [cytoplasm] + H+ [cytoplasm] + phosphate [cytoplasm] + D-ribose [cytoplasm]
   Genes: unknown genes and B9A13_RS10500 and unknown gene